Complex: Predicted complex C11orf24-VAT1L-VWA1
Organism: Homo sapiens
Complex Portal accession: CPX-12281

Components:
- VWA1 (von Willebrand factor A domain-containing protein 1, UniProt Q6PCB0)
- C11orf24 (Uncharacterized protein C11orf24, UniProt Q96F05)
- VAT1L (Putative NADPH-dependent quinone oxidoreductase VAT1L, UniProt Q9HCJ6)

hu.MAP: huMAP3_14010.1
Evidence: machine learning method evidence used in automatic assertion (ECO:0008004)